# Oxidative phosphorylation - Collimonas pratensis
KEGG pathway cpra00190
Organism: Collimonas pratensis (Prokaryotes > Bacteria > Betaproteobacteria > Collimonas)
Projected from a reference pathway through KEGG orthologs, so not all of it need apply to this organism.
Class: Metabolism > Energy metabolism

Reactions
* Succinate + Quinone => Fumarate + Hydroquinone. Quinone + Succinate <=> Hydroquinone + Fumarate (R02164, EC 1.3.5.1). Catalysed by succinate dehydrogenase flavoprotein subunit: sdhA (CPter91_2289); succinate dehydrogenase iron-sulfur subunit: CPter91_2290; succinate dehydrogenase cytochrome b subunit: sdhC (CPter91_2287); succinate dehydrogenase membrane anchor subunit: sdhD (CPter91_2288).
* Ubiquinone + NADH + H+ => Ubiquinol + NAD+. Ubiquinone + NADH + H+ + 4 H+ <=> Ubiquinol + NAD+ + 4 H+ (R11945, EC 7.1.1.2). Catalysed by NADH-quinone oxidoreductase subunit A: CPter91_2082; NADH-quinone oxidoreductase subunit B: CPter91_2083; NADH-quinone oxidoreductase subunit C: nuoC (CPter91_2084); NADH-quinone oxidoreductase subunit D: nuoD (CPter91_2085); NADH-quinone oxidoreductase subunit E: nuoE (CPter91_2086); NADH-quinone oxidoreductase subunit F: nuoF (CPter91_2087); NADH-quinone oxidoreductase subunit G: nuoG (CPter91_2088); NADH-quinone oxidoreductase subunit H: CPter91_2089; NADH-quinone oxidoreductase subunit I: CPter91_2090; NADH-quinone oxidoreductase subunit J: CPter91_2091; NADH-quinone oxidoreductase subunit K: CPter91_2092; NADH-quinone oxidoreductase subunit L: CPter91_2093; NADH-quinone oxidoreductase subunit M: CPter91_2094; NADH-quinone oxidoreductase subunit N: CPter91_2095.

Other genes on the map
* CPter91_4177: pyridine nucleotide-disulfide oxidoreductase family protein [K03885; EC 1.6.5.9]
* petA (CPter91_0772): ubiquinol-cytochrome c reductase, iron-sulfur subunit [K00411; EC 7.1.1.8]
* CPter91_0773: cytochrome b(C-terminal)/b6/petD family protein [K00412]
* CPter91_0774: cytochrome C1 family protein [K00413]
* cyoE (CPter91_0648): protoheme IX farnesyltransferase [K02257; EC 2.5.1.141]
* cyoD (CPter91_2767): cytochrome o ubiquinol oxidase subunit IV [K02300]
* CPter91_2149: prokaryotic Cytochrome C oxidase subunit IV family protein [K02277; EC 7.1.1.9]
* CPter91_0643: cytochrome c oxidase subunit III family protein [K02276; EC 7.1.1.9]
* CPter91_2147: cytochrome c oxidase subunit III family protein [K02276; EC 7.1.1.9]
* CPter91_2148: cytochrome c oxidase subunit III family protein [K02276; EC 7.1.1.9]
* ctaD (CPter91_0639): cytochrome c oxidase, subunit I [K02274; EC 7.1.1.9]
* CPter91_2146: cytochrome C and Quinol oxidase polypeptide I family protein [K02274; EC 7.1.1.9]
* coxB (CPter91_0638): cytochrome c oxidase, subunit II [K02275; EC 7.1.1.9]
* CPter91_2145: cytochrome c family protein [K02275; EC 7.1.1.9]
* CPter91_2396: cytochrome C oxidase subunit II, periplasmic domain protein [K02275; EC 7.1.1.9]
* CPter91_0641: cytochrome c oxidase assembly CtaG/Cox11 family protein [K02258]
* CPter91_0647: cytochrome oxidase assembly family protein [K02259; EC 1.17.99.9]
* cyoC (CPter91_2768): cytochrome o ubiquinol oxidase, subunit III [K02299]
* cyoB (CPter91_2769): cytochrome o ubiquinol oxidase, subunit I [K02298; EC 7.1.1.3]
* cyoA (CPter91_2771): ubiquinol oxidase, subunit II [K02297; EC 7.1.1.3]
* cydA (CPter91_1839): cytochrome d ubiquinol oxidase subunit 1 [K00425; EC 7.1.1.7]
* cydB (CPter91_1838): cytochrome d ubiquinol oxidase, subunit II [K00426; EC 7.1.1.7]
* CPter91_1837: cyd operon protein YbgT [K00424; EC 7.1.1.7]
* CPter91_1054: cytochrome c [K08738]
* atpA (CPter91_5465): ATP synthase F1, alpha subunit [K02111; EC 7.1.2.2, 7.2.2.1]
* atpD (CPter91_5463): ATP synthase F1, beta subunit [K02112; EC 7.1.2.2, 7.2.2.1]
* atpG (CPter91_5464): ATP synthase F1, gamma subunit [K02115]
* atpH (CPter91_5466): ATP synthase F1, delta subunit [K02113]
* atpC (CPter91_5200): ATP synthase F1, epsilon subunit [K02114]
* atpC (CPter91_5462): ATP synthase F1, epsilon subunit [K02114]
* atpB (CPter91_5469): ATP synthase F0, A subunit [K02108]
* atpF (CPter91_5467): ATP synthase F0, B subunit [K02109]
* atpE (CPter91_5468): ATP synthase F0, C subunit [K02110]
* CPter91_1847: inorganic pyrophosphatase family protein [K01507; EC 3.6.1.1]
* ppk1 (CPter91_3269): polyphosphate kinase 1 [K00937; EC 2.7.4.1]
* ppk1 (CPter91_3754): polyphosphate kinase 1 [K00937; EC 2.7.4.1]

Modules complete in this genome
* Cytochrome bd ubiquinol oxidase (M00153)
* NADH:quinone oxidoreductase, prokaryotes (M00144)
* Succinate dehydrogenase, prokaryotes (M00149)
* Cytochrome bc1 complex respiratory unit (M00151)
* Cytochrome c oxidase, prokaryotes (M00155)
* Cytochrome o ubiquinol oxidase (M00417)
* F-type ATPase, prokaryotes and chloroplasts (M00157)
